Organism: Aquilegia oxysepala
Source: MapMan bin assignment (PLAZA 5.0)

4,6-dehydratase (1):
Aqoxy6G02322

Synthase (1):
Aqoxy7G03270

MapMan bin: Carbohydrate metabolism > nucleotide sugar biosynthesis > GDP-L-fucose biosynthesis > de novo biosynthesis
Identifier: 3.13.2.1
Parent bin: Carbohydrate metabolism > nucleotide sugar biosynthesis > GDP-L-fucose biosynthesis
Child terms with annotated genes: Carbohydrate metabolism > nucleotide sugar biosynthesis > GDP-L-fucose biosynthesis > de novo biosynthesis > GDP-D-mannose 4,6-dehydratase (MUR1) (1); Carbohydrate metabolism > nucleotide sugar biosynthesis > GDP-L-fucose biosynthesis > de novo biosynthesis > GDP-L-fucose synthase (1)
